Organism: Petrimonas mucosa ING2-E5A, genome GCF_900095795.1 (Bacteroidota); 1 of 27 orthologous groups of one pathway present.

- PilF, Type IV pilus assembly pilotin PilF, contains TPR repeats (COG3063): ING2E5A_RS02975 (WP_083373162.1, 576 aa), ING2E5A_RS06475 (WP_071136713.1, 276 aa), ING2E5A_RS11180 (WP_071137463.1, 737 aa)
Not found in this genome: EpsS (COG6003), FimT (COG4970), GspC (COG3031), GspD (COG1450), GspE (COG2804), GspF (COG1459), GspL (COG4972), GspM (COG3166), GspN (COG6001), GspO (COG1989), GspO (COG2165), GspS (COG6002), ComE (COG4796), PulJ (COG4795), PilO (COG3167), FimV (COG3170), PilA (COG4969), PilE (COG4968), PilJ (COG6004), PilT (COG2805), PilV (COG4967), PilW (COG4966), PilX (COG4726), PilY1 (COG3419), PilX2 (COG6006), PilY2 (COG6005)

Pathway or system: Type II secretion/Type IV pili.
